Organism: Acuticoccus sediminis. Proteins placed by automatic annotation (unreviewed entries).

Sub-pathway: protoheme from protoporphyrin-IX
Step 1 of 1: protoporphyrin ferrochelatase (EC 4.98.1.1); coproporphyrin ferrochelatase (EC 4.99.1.9). Genes: hemH (DLJ53_02295, A0A8B2P456)
  heme b + 2 H(+) = protoporphyrin IX + Fe(2+) [RHEA:22584]
  Fe-coproporphyrin III + 2 H(+) = coproporphyrin III + Fe(2+) [RHEA:49572]

Pathway: protoheme biosynthesis (porphyrin-containing compound metabolism) in Acuticoccus sediminis.
